L-isoleucine biosynthesis in Sphingomonas desiccabilis

Class: Amino-acid biosynthesis. Proteins placed by automatic annotation (unreviewed entries).

Sub-pathway: L-isoleucine from 2-oxobutanoate
Step 1 of 4: acetolactate synthase (EC 2.2.1.6). Genes: EO081_03760 (A0A4Q2IZJ4), ilvN (EO081_03755, A0A4Q2J0H7)
  2 pyruvate + H(+) = (2S)-2-acetolactate + CO2 [RHEA:25249]
Step 2 of 4: ketol-acid reductoisomerase (NADP(+)) (EC 1.1.1.86); ketol-acid reductoisomerase [NAD(P)(+)] (EC 1.1.1.383). Genes: ilvC (EO081_03750, A0A4Q2IZW4)
  (2R)-2,3-dihydroxy-3-methylbutanoate + NADP(+) = (2S)-2-acetolactate + NADPH + H(+) [RHEA:22068]
  (2R,3R)-2,3-dihydroxy-3-methylpentanoate + NADP(+) = (S)-2-ethyl-2-hydroxy-3-oxobutanoate + NADPH + H(+) [RHEA:13493]
Step 3 of 4: dihydroxy-acid dehydratase (EC 4.2.1.9). Genes: ilvD (EO081_10305, A0A4Q2ITB7)
  (2R)-2,3-dihydroxy-3-methylbutanoate = 3-methyl-2-oxobutanoate + H2O [RHEA:24809]
  (2R,3R)-2,3-dihydroxy-3-methylpentanoate = (S)-3-methyl-2-oxopentanoate + H2O [RHEA:27694]
Step 4 of 4: branched-chain-amino-acid transaminase (EC 2.6.1.42). Genes: EO081_05775 (A0A4Q2IWY6)
  L-isoleucine + 2-oxoglutarate = (S)-3-methyl-2-oxopentanoate + L-glutamate [RHEA:24801]
  L-leucine + 2-oxoglutarate = 4-methyl-2-oxopentanoate + L-glutamate [RHEA:18321]
  L-valine + 2-oxoglutarate = 3-methyl-2-oxobutanoate + L-glutamate [RHEA:24813]
